Amino acid metabolism > biosynthesis > glutamate family > glutamate-derived amino acids > proline > main pathway
Chlamydomonas reinhardtii, MapMan bin assignment (PLAZA 5.0)

Identifier: 4.1.1.1.4.1
Parent bin: Amino acid metabolism > biosynthesis > glutamate family > glutamate-derived amino acids > proline
Child terms with annotated genes: Amino acid metabolism > biosynthesis > glutamate family > glutamate-derived amino acids > proline > main pathway > pyrroline-5-carboxylate synthetase (3); Amino acid metabolism > biosynthesis > glutamate family > glutamate-derived amino acids > proline > main pathway > pyrroline-5-carboxylate reductase (1)

Amino acid metabolism > biosynthesis > glutamate family > glutamate-derived amino acids > proline > main pathway > pyrroline-5-carboxylate synthetase (3):
- CHLRE_17g705700v5 (uncharacterized protein)
- CHLRE_17g705850v5 (uncharacterized protein)
- CHLRE_03g146527v5 (uncharacterized protein)

Amino acid metabolism > biosynthesis > glutamate family > glutamate-derived amino acids > proline > main pathway > pyrroline-5-carboxylate reductase (1):
- CHLRE_03g154550v5 (uncharacterized protein)
